A KEGG organism pathway
Organism: Tsukamurella sp. PLM1 (Prokaryotes > Bacteria > Actinomycetota > Tsukamurella)
Derived from the reference map by orthology, which does not show that the pathway is active here.

[Interactions and regulation (reference wiring, genes placed by orthology)]
* MTP03_13170 [MMAB] activates Cob(II)alamin by binding.
* Cobamide coenzyme activates MTP03_23700 [MUT]/MTP03_23730 [MUT].
* Cobamide coenzyme binds MTP03_23760 [MMAA].
* MTP03_23760 [MMAA] binds MTP03_23700 [MUT]/MTP03_23730 [MUT].

[Genes]
* MTP03_13170: cob(I)yrinic acid a,c-diamide adenosyltransferase [K00798; EC 2.5.1.17]
* MTP03_23760: hypothetical protein [K07588; EC 3.6.5.-]
* MTP03_23700: hypothetical protein [K01847; EC 5.4.99.2]
* MTP03_23730: methylmalonyl-CoA mutase [K01847; EC 5.4.99.2]

The pathway described above: Cobalamin transport and metabolism - Tsukamurella sp. PLM1
KEGG pathway tsd04980
Class: Organismal Systems > Digestive system
